Guanine degradation in Shimia aestuarii

Class: Purine metabolism. Proteins placed by automatic annotation (unreviewed entries).

Sub-pathway: xanthine from guanine
Step 1 of 1: guanine deaminase (EC 3.5.4.3). Genes: SAMN04488042_10315 (A0A1I4MCT0), SAMN04488042_10799 (A0A1I4QRK1)
  guanine + H2O + H(+) = xanthine + NH4(+) [RHEA:14665]
